Carotenoid biosynthesis - Mycolicibacterium thermoresistibile
KEGG pathway mthn00906
Organism: Mycolicibacterium thermoresistibile (Prokaryotes > Bacteria > Actinomycetota > Mycolicibacterium)
Genes are placed on KEGG's reference pathway by orthology. The organism may not use every step.
Class: Metabolism > Metabolism of terpenoids and polyketides

Reactions:
  Geranylgeranyl diphosphate => Prephytoene diphosphate. 2 Geranylgeranyl diphosphate <=> Diphosphate + Prephytoene diphosphate (R02065, EC 2.5.1.32). Catalysed by 15-cis-phytoene synthase: crtM (4412656_00244).
  Prephytoene diphosphate => 15-cis-Phytoene. Prephytoene diphosphate <=> Diphosphate + 15-cis-Phytoene (R04218, EC 2.5.1.32). Catalysed by 15-cis-phytoene synthase: crtM.
  Prephytoene diphosphate => 15-cis-Phytoene. Prephytoene diphosphate <=> all-trans-Phytoene + Diphosphate (R07270, EC 2.5.1.32). Catalysed by 15-cis-phytoene synthase: crtM.
  gamma-Carotene => Chlorobactene. gamma-Carotene + 2 Acceptor <=> Chlorobactene + 2 Reduced acceptor (R07541, EC 1.3.99.39). Catalysed by carotenoid phi-ring synthase / carotenoid chi-ring synthase: pds (4412656_00241).
  beta-Carotene => beta-Isorenieratene. beta-Carotene + 2 Acceptor <=> beta-Isorenieratene + 2 Reduced acceptor (R07857, EC 1.3.99.39). Catalysed by carotenoid phi-ring synthase / carotenoid chi-ring synthase: pds.
  beta-Isorenieratene => Isorenieratene. beta-Isorenieratene + 2 Acceptor <=> Isorenieratene + 2 Reduced acceptor (R07858, EC 1.3.99.39). Catalysed by carotenoid phi-ring synthase / carotenoid chi-ring synthase: pds.
